Caffeine metabolism in Pseudoxanthomonas winnipegensis
Subsystem of 2480810.8 (emmamglass/ProbioticsAndWomensHealth), a genome-scale metabolic model of Pseudoxanthomonas winnipegensis. It holds 8 reactions and 1 gene.
The model file names no subsystems; reactions are grouped by the subsystem or pathway that their identifiers have in BiGG, VMH, KEGG or MetaCyc, so a group may be only a fragment of its pathway.
Identifiers like asz:ASN_2329 are KEGG genes, often of other species, which seem to stand in for this genome's matching genes.

1. rxn07760 (rxn07760_c), EC 1.13.12.-
   1-Methylxanthine + NADPH + O2 + H+ → H2O + NADP + Formaldehyde + XAN  (cytosol)
   Genes: asz:ASN_2329

2. rxn07746 (rxn07746_c), EC 1.13.12.-
   Caffeine + NADPH + O2 + H+ → Theobromine + H2O + NADP + Formaldehyde  (cytosol)
   Genes: asz:ASN_2329

3. rxn07763 (rxn07763_c), EC 1.13.12.-
   Theophylline + NADH + O2 + H+ → 3-Methylxanthine + H2O + NAD + Formaldehyde  (cytosol)
   Genes: asz:ASN_2329

4. rxn07745 (rxn07745_c), EC 1.13.12.-, 1.14.13.178
   NADH + O2 + H+ + Caffeine → H2O + NAD + Formaldehyde + Theobromine  (cytosol)
   Genes: asz:ASN_2329

5. rxn07764 (rxn07764_c), EC 1.13.12.-
   NADPH + O2 + H+ + Theophylline → H2O + NADP + Formaldehyde + 3-Methylxanthine  (cytosol)
   Genes: asz:ASN_2329

6. rxn07747 (rxn07747_c), EC 1.13.12.-
   Paraxanthine + NADH + O2 + H+ → 7-Methylxanthine + H2O + NAD + Formaldehyde  (cytosol)
   Genes: asz:ASN_2329

7. rxn07759 (rxn07759_c), EC 1.13.12.-
   NADH + O2 + H+ + 1-Methylxanthine → H2O + NAD + Formaldehyde + XAN  (cytosol)
   Genes: asz:ASN_2329

8. rxn07748 (rxn07748_c), EC 1.13.12.-
   NADPH + O2 + H+ + Paraxanthine → H2O + NADP + Formaldehyde + 7-Methylxanthine  (cytosol)
   Genes: asz:ASN_2329